Viral life cycle - HIV-1 - Citrobacter rodentium
KEGG pathway cro03250
Organism: Citrobacter rodentium (Prokaryotes > Bacteria > Enterobacteria > Citrobacter)
Derived from the reference map by orthology, which does not show that the pathway is active here.
Class: Genetic Information Processing > Information processing in viruses

## Genes
- ppiA (ROD_44461): peptidyl-prolyl cis-trans isomerase [K03767; EC 5.2.1.8]
